# Quorum sensing - Paraprevotella clara
KEGG pathway pclr02024
Organism: Paraprevotella clara (Prokaryotes > Bacteria > Bacteroidota > Paraprevotella)
Projected from a reference pathway through KEGG orthologs, so not all of it need apply to this organism.
Class: Cellular Processes > Cellular community - prokaryotes

Quorum sensing (QS) is a regulatory system that allows bacteria to share information about cell density and adjust gene expression accordingly. All QS bacteria produce and release chemical signal molecules called autoinducers (AIs) that increase in concentration as a function of cell density. The most commonly studied AIs belong to one of the following three categories: acylated homoserine lactones, also referred to as AI-1, used by Gram-negative bacteria; peptide signals, used by Gram-positive bacteria; and AI-2, used by both Gram-negative and Gram-positive bacteria. QS can be divided into at least 4 steps: production of AIs by the bacterial cell; release of AIs, either actively or passively, into the surrounding environment; recognition of AIs by specific receptors; and leading to changes in gene regulation once they exceed a threshold concentration. The processes controlled by QS include virulence, competence, conjugation, antibiotic production, motility, sporulation, and biofilm formation.

## Interactions and regulation (reference wiring, genes placed by orthology)
- Key: -> activation, -| inhibition, => induced expression, =| repressed expression, --- binding, -+- dissociation, ..> indirect effect, -/- lost interaction, ... state change.
- luxS is linked to R-THMF (relation type not given)

## Genes
- luxS (PC1C4_14650): S-ribosylhomocysteine lyase [K07173; EC 4.4.1.21]
- PC1C4_20620: anthranilate synthase component I [K01657; EC 4.1.3.27]
- PC1C4_20610: aminodeoxychorismate/anthranilate synthase component II [K01658; EC 4.1.3.27]
- PC1C4_08510: long-chain-fatty-acid--CoA ligase [K01897; EC 6.2.1.3]
- PC1C4_18540: long-chain-fatty-acid--CoA ligase [K01897; EC 6.2.1.3]
- PC1C4_25950: long-chain-fatty-acid--CoA ligase [K01897; EC 6.2.1.3]
- PC1C4_03710: riboflavin biosynthesis protein RibD [K11752; EC 3.5.4.26, 1.1.1.193]
- PC1C4_18380: multidrug transporter [K18139]
- yidC (PC1C4_17420): membrane protein insertase YidC [K03217]
- PC1C4_04900: protein translocase subunit SecDF [K12257]
- secE (PC1C4_02720): protein translocase subunit SecE [K03073]
- PC1C4_14080: preprotein translocase subunit SecG [K03075]
- secY (PC1C4_02290): protein translocase subunit SecY [K03076]
- PC1C4_30060: hypothetical protein [K03210]
- secA (PC1C4_13650): protein translocase subunit SecA [K03070; EC 7.4.2.8]
- ftsY (PC1C4_20100): signal recognition particle receptor FtsY [K03110]
- ffh (PC1C4_15320): signal recognition particle protein [K03106; EC 3.6.5.4]
